Organism: endosymbiont of Riftia pachyptila (vent Ph05). Proteins placed by automatic annotation (unreviewed entries).

Sub-pathway: alpha-ribazole from 5,6-dimethylbenzimidazole
Step 1 of 2: nicotinate-nucleotide--dimethylbenzimidazole phosphoribosyltransferase (EC 2.4.2.21). Genes: cobT (Rifp1Sym_aw00010, G2DBW4)
  5,6-dimethylbenzimidazole + nicotinate beta-D-ribonucleotide = alpha-ribazole 5'-phosphate + nicotinate + H(+) [RHEA:11196]

Pathway: alpha-ribazole biosynthesis (nucleoside biosynthesis) in endosymbiont of Riftia pachyptila (vent Ph05).
